One subsystem of EMBL GEMs Amphritea atlantica DSM 18887, a genome-scale metabolic model of Amphritea atlantica DSM 18887: 17 reactions and 27 genes.
The model file names no subsystems; reactions are grouped by the subsystem or pathway that their identifiers have in BiGG, VMH, KEGG or MetaCyc, so a group may be only a fragment of its pathway.

reaction | equation | compartment | EC | gene rule | PMID
Alcohol dehydrogenase (ethanol, NADP) | Ethanol + Nicotinamide adenine dinucleotide phosphate <-> Acetaldehyde + H+ + Nicotinamide adenine dinucleotide phosphate - reduced | cytosol | 1.1.1.1, 1.1.1.184, 1.1.1.2 | WP_091352794.1 | -
Enolase | D-Glycerate 2-phosphate <-> H2O + Phosphoenolpyruvate | cytosol | 4.2.1.11 | WP_091360593.1 or WP_091362283.1 | -
Pyruvate kinase | ADP + H+ + Phosphoenolpyruvate -> ATP + Pyruvate | cytosol | 2.7.1.40 | WP_091357135.1 or WP_091358886.1 | -
Pyruvate dehydrogenase | Coenzyme A + Nicotinamide adenine dinucleotide + Pyruvate -> Acetyl-CoA + CO2 + Nicotinamide adenine dinucleotide - reduced | cytosol | 2.3.1.12 | (WP_091357283.1 and WP_091358683.1 and WP_091359975.1) or (WP_091358066.1 and WP_091361934.1 and WP_091361959.1) | -
Pyruvate-ferredoxin oxidoreductase | Coenzyme A + Pyruvate + 2 Oxidized ferredoxin -> Acetyl-CoA + CO2 + H+ + 2 Reduced ferredoxin | cytosol | 1.2.7.1, 1.2.7.11 | WP_091358560.1 | -
Phosphoenolpyruvate synthase | ATP + H2O + Pyruvate -> AMP + 2 H+ + Phosphoenolpyruvate + Phosphate | cytosol | 2.7.9.2 | WP_091358747.1 | -
Glycine-cleavage complex | Nicotinamide adenine dinucleotide + Dihydrolipolprotein -> H+ + Nicotinamide adenine dinucleotide - reduced + Lipoylprotein | cytosol | 1.8.1.4 | WP_091358683.1 | -
Hexokinase (D-glucose:ATP) | ATP + D-Glucose -> ADP + D-Glucose 6-phosphate + H+ | cytosol | 2.7.1.2 | WP_091356665.1 | -
Glucose-6-phosphate isomerase | D-Glucose 6-phosphate <-> D-Fructose 6-phosphate | cytosol | 5.3.1.9 | WP_091356638.1 or WP_091356683.1 or WP_091361894.1 | -
Phosphofructokinase | ATP + D-Fructose 6-phosphate -> ADP + D-Fructose 1,6-bisphosphate + H+ | cytosol | 2.7.1.11 | WP_091359680.1 | -
Fructose-bisphosphate aldolase | D-Fructose 1,6-bisphosphate <-> Dihydroxyacetone phosphate + Glyceraldehyde 3-phosphate | cytosol | 4.1.2.13 | WP_091360395.1 | -
Triose-phosphate isomerase | Dihydroxyacetone phosphate <-> Glyceraldehyde 3-phosphate | cytosol | 5.3.1.1 | WP_091361542.1 | -
Glyceraldehyde-3-phosphate dehydrogenase | Glyceraldehyde 3-phosphate + Nicotinamide adenine dinucleotide + Phosphate <-> 3-Phospho-D-glyceroyl phosphate + H+ + Nicotinamide adenine dinucleotide - reduced | cytosol | 1.2.1.59 | WP_091353178.1 or WP_091356660.1 or WP_091358313.1 | -
Glyceraldehyde-3-phosphate dehydrogenase (NAD(P)+) (phosphorylating) | 3-Phospho-D-glyceroyl phosphate + H+ + Nicotinamide adenine dinucleotide phosphate - reduced -> Glyceraldehyde 3-phosphate + Nicotinamide adenine dinucleotide phosphate + Phosphate | cytosol | 1.2.1.59 | WP_091353178.1 | -
Phosphoglycerate kinase | 3-Phospho-D-glycerate + ATP <-> 3-Phospho-D-glyceroyl phosphate + ADP | cytosol | 2.7.2.3 | WP_091360394.1 | -
Fructose-bisphosphatase | D-Fructose 1,6-bisphosphate + H2O -> D-Fructose 6-phosphate + Phosphate | cytosol | 3.1.3.11 | WP_091359905.1 | -
Phosphoglycerate mutase | D-Glycerate 2-phosphate <-> 3-Phospho-D-glycerate | cytosol | 5.4.2.12 | WP_091355467.1 or WP_091359756.1 | -

Genes: WP_091352794.1, WP_091360593.1, WP_091362283.1, WP_091360395.1, WP_091359905.1, WP_091353178.1, WP_091356660.1, WP_091358313.1, WP_091358683.1, WP_091356665.1, WP_091357283.1, WP_091359975.1, WP_091358066.1, WP_091361934.1, WP_091361959.1, WP_091359680.1, WP_091356638.1, WP_091356683.1, WP_091361894.1, WP_091360394.1, WP_091355467.1, WP_091359756.1, WP_091358560.1, WP_091358747.1, WP_091357135.1, WP_091358886.1, WP_091361542.1

Subsystem: Glycolysis / Gluconeogenesis